# Protein translocation > nucleus > nucleocytoplasmic transport > nuclear pore complex (NPC) > outer ring > scaffold nucleoporin (NUP133)

Organism: Secale cereale
Source: MapMan bin assignment (PLAZA 5.0)

Genes assigned to this bin (1):
- GWHGASIY038242

Identifier: 23.5.1.1.1.3
Parent bin: Protein translocation > nucleus > nucleocytoplasmic transport > nuclear pore complex (NPC) > outer ring
